Target: CROCCP2
Organism: Homo sapiens
Evidence: text mining, prediction, high-throughput screens or automatic expansion of pathway diagrams; not curated as such by hand
Identifier: Q86T23
Protein name: Putative ciliary rootlet coiled-coil protein-like 1 protein

Text-mined or predicted regulation:
- Transcription factors without a cited paper, each regulates transcription of CROCCP2: BCL3, FOSL1, GATA2, MAFK, MYC, NFE2, RAD21, SETDB1, SMC3, SUZ12, TCF12, XRCC4, ZBTB33 [ENCODE-proximal]; BRF2, RARA, SNAPC4 [ReMap, DoRothEA confidence D]; CEBPA, EGR1, ETS1, FOS, FOXP1, HNF4A, MITF, PRDM14, STAT1, TFAP2C [PAZAR, DoRothEA confidence D]; CTCF, ESR1, ZNF263 [ENCODE-proximal, PAZAR, DoRothEA confidence D]

Intercellular roles and location: intracellular